Organism: Mesorhizobium plurifarium. Proteins placed by automatic annotation (unreviewed entries).

Member: 6-carboxytetrahydropterin synthase (EC 4.1.2.50). Genes: MPL3356_270083 (A0A090FYW4)
  7,8-dihydroneopterin 3'-triphosphate + H2O = 6-carboxy-5,6,7,8-tetrahydropterin + triphosphate + acetaldehyde + 2 H(+) [RHEA:27966]
Member: 7-carboxy-7-deazaguanine synthase (EC 4.3.99.3). Genes: queE (MPL3356_270084, A0A090FYL3)
  6-carboxy-5,6,7,8-tetrahydropterin + H(+) = 7-carboxy-7-carbaguanine + NH4(+) [RHEA:27974]
Member: 7-cyano-7-deazaguanine synthase (EC 6.3.4.20). Genes: queC (MPL3356_270082, A0A090G5I7)
  7-carboxy-7-carbaguanine + NH4(+) + 2 ATP = 7-cyano-7-carbaguanine + 2 AMP + 2 diphosphate + 2 H(+) [RHEA:27982]

Pathway: 7-cyano-7-deazaguanine biosynthesis (purine metabolism) in Mesorhizobium plurifarium.
